Lactobacillus kimbladii strain Hma2 (Tjmoutinho/Lactobacillus): Anthocyanin biosynthesis
Organism: Lactobacillus kimbladii
6 reactions and 1 gene.
The model file names no subsystems; reactions are grouped by the subsystem or pathway that their identifiers have in BiGG, VMH, KEGG or MetaCyc, so a group may be only a fragment of its pathway.

reaction | equation | compartment | EC | gene rule | PMID
rxn07670_c: hydroxycinnamoyl-CoA:anthocyanidin 3,5-diglucoside 5-O-glucoside-6'''-O-hydroxycinnamoyltransferase | 4-Coumaroyl-CoA + Pelargonin <-> CoA + Pelargonidin 3-O-beta-D-glucoside 5-O-(6-coumaroyl-beta-D-glucoside) | cytosol | 2.3.1.153 | 1218506_._3_._peg_._1655 | -
rxn07721_c: hydroxycinnamoyl-CoA:anthocyanidin 3,5-diglucoside 5-O-glucoside-6'''-O-hydroxycinnamoyltransferase | Caffeoyl-CoA + Cyanin <-> CoA + Cyanidin 3-glucoside 5-caffeoylglucoside | cytosol | 2.3.1.153 | 1218506_._3_._peg_._1655 | -
rxn07734_c: hydroxycinnamoyl-CoA:anthocyanidin 3,5-diglucoside 5-O-glucoside-6'''-O-hydroxycinnamoyltransferase | Caffeoyl-CoA + Delphin <-> CoA + Delphinidin 3-glucoside 5-caffoyl-glucoside | cytosol | 2.3.1.153 | 1218506_._3_._peg_._1655 | -
rxn07673_c: hydroxycinnamoyl-CoA:anthocyanidin 3,5-diglucoside 5-O-glucoside-6'''-O-hydroxycinnamoyltransferase | 4-Coumaroyl-CoA + Delphin <-> CoA + Delphinidin 3-O-beta-D-glucoside 5-O-(6-coumaroyl-beta-D-glucoside) | cytosol | 2.3.1.153 | 1218506_._3_._peg_._1655 | -
rxn07720_c: hydroxycinnamoyl-CoA:anthocyanidin 3,5-diglucoside 5-O-glucoside-6'''-O-hydroxycinnamoyltransferase | Caffeoyl-CoA + Pelargonin <-> CoA + Pelargonidin 3-glucoside 5-caffeoylglucoside | cytosol | 2.3.1.153 | 1218506_._3_._peg_._1655 | -
rxn07672_c: hydroxycinnamoyl-CoA:anthocyanidin 3,5-diglucoside 5-O-glucoside-6'''-O-hydroxycinnamoyltransferase | 4-Coumaroyl-CoA + Cyanin <-> CoA + Cyanidin 3-O-beta-D-glucoside 5-O-(6-coumaroyl-beta-D-glucoside) | cytosol | 2.3.1.153 | 1218506_._3_._peg_._1655 | -